Glycolysis in Kwoniella heveanensis BCC8398

Class: Carbohydrate degradation. Proteins placed by automatic annotation (unreviewed entries).

Sub-pathway: D-glyceraldehyde 3-phosphate and glycerone phosphate from D-glucose
Step 1 of 4: hexokinase (EC 2.7.1.1); glucokinase (EC 2.7.1.2). Genes: I316_01914 (A0A1B9H063)
  D-glucose + ATP = D-glucose 6-phosphate + ADP + H(+) [RHEA:17825]
  a D-hexose + ATP = a D-hexose 6-phosphate + ADP + H(+) [RHEA:22740]
Step 1 of 4: hexokinase (EC 2.7.1.1). Genes: I316_06013 (A0A1B9GNB2)
  a D-hexose + ATP = a D-hexose 6-phosphate + ADP + H(+) [RHEA:22740]
  D-fructose + ATP = D-fructose 6-phosphate + ADP + H(+) [RHEA:16125]
Step 2 of 4: glucose-6-phosphate isomerase (EC 5.3.1.9). Genes: pgi (I316_01692, A0A1B9GZJ1)
  alpha-D-glucose 6-phosphate = beta-D-fructose 6-phosphate [RHEA:11816]
Step 3 of 4: 6-phosphofructokinase (EC 2.7.1.11). Genes: I316_05757 (A0A1B9GNJ5)
  beta-D-fructose 6-phosphate + ATP = beta-D-fructose 1,6-bisphosphate + ADP + H(+) [RHEA:16109]
Step 4 of 4: fructose-bisphosphate aldolase (EC 4.1.2.13). Genes: I316_06838 (A0A1B9GK96), I316_04757 (A0A1B9GRM9), I316_02893 (A0A1B9GWP8)
  beta-D-fructose 1,6-bisphosphate = D-glyceraldehyde 3-phosphate + dihydroxyacetone phosphate [RHEA:14729]

Sub-pathway: D-glyceraldehyde 3-phosphate from glycerone phosphate
Step 1 of 1: triose-phosphate isomerase (EC 5.3.1.1). Genes: I316_00003 (A0A1B9H3D9)
  D-glyceraldehyde 3-phosphate = dihydroxyacetone phosphate [RHEA:18585]

Sub-pathway: pyruvate from D-glyceraldehyde 3-phosphate
Step 1 of 5: glyceraldehyde-3-phosphate dehydrogenase (NAD(P)(+)) (phosphorylating) (EC 1.2.1.59). Genes: I316_08008 (A0A1B9GH03)
  D-glyceraldehyde 3-phosphate + phosphate + NADP(+) = (2R)-3-phospho-glyceroyl phosphate + NADPH + H(+) [RHEA:10296]
Step 1 of 5: glyceraldehyde-3-phosphate dehydrogenase (phosphorylating) (EC 1.2.1.12); glyceraldehyde-3-phosphate dehydrogenase (NAD(P)(+)) (phosphorylating) (EC 1.2.1.59). Genes: I316_06965 (A0A1B9GJU1)
  D-glyceraldehyde 3-phosphate + phosphate + NAD(+) = (2R)-3-phospho-glyceroyl phosphate + NADH + H(+) [RHEA:10300]
Step 3 of 5: phosphoglycerate mutase (2,3-diphosphoglycerate-dependent) (EC 5.4.2.11); phosphoglycerate mutase (2,3-diphosphoglycerate-independent) (EC 5.4.2.12). Genes: I316_02157 (A0A1B9GZ27)
  (2R)-2-phosphoglycerate = (2R)-3-phosphoglycerate [RHEA:15901]
Step 4 of 5: phosphopyruvate hydratase (EC 4.2.1.11). Genes: I316_06434 (A0A1B9GLB4)
  (2R)-2-phosphoglycerate = phosphoenolpyruvate + H2O [RHEA:10164]
Step 5 of 5: pyruvate kinase (EC 2.7.1.40). Genes: I316_02364 (A0A1B9GXW0)
  pyruvate + ATP = phosphoenolpyruvate + ADP + H(+) [RHEA:18157]
